Dimethylallyl diphosphate biosynthesis in Arthrobacter ulcerisalmonis

Class: Isoprenoid biosynthesis. Proteins placed by automatic annotation (unreviewed entries).

Sub-pathway: dimethylallyl diphosphate from (2E)-4-hydroxy-3-methylbutenyl diphosphate
Step 1 of 1: 4-hydroxy-3-methylbut-2-enyl diphosphate reductase (EC 1.17.7.4). Genes: ispH (PSET11_01846, A0A3P5WYW0)
  dimethylallyl diphosphate + 2 oxidized [2Fe-2S]-[ferredoxin] + H2O = (2E)-4-hydroxy-3-methylbut-2-enyl diphosphate + 2 reduced [2Fe-2S]-[ferredoxin] + 2 H(+) [RHEA:24825]
  isopentenyl diphosphate + 2 oxidized [2Fe-2S]-[ferredoxin] + H2O = (2E)-4-hydroxy-3-methylbut-2-enyl diphosphate + 2 reduced [2Fe-2S]-[ferredoxin] + 2 H(+) [RHEA:24488]
